linear furanocoumarin biosynthesis

Organism: Setaria italica
Source: SetariaCyc table of 20230103 (computationally predicted pathway/genome database)

Identifier: PWY-5365
Pathway class: Coumarins Biosynthesis
Expected taxonomic range: Magnoliophyta
Evidence in the reference record: computational

Summary (from the reference record of this pathway):
Linear furanocoumarin biosynthesis is stimulated by fungal elicitors [PMID 6682038, 8062387] and stresses, such as wounding or acid fog, and serve to reinforce the cell wall. Biosynthesis of bergapten is the last fully elucidated step in this biosynthetic pathway. Further hydoxylated and methyl ester forms are known to be produced through a series of as yet unidentified reactions.

Steps:
1. umbelliferone + prenyl diphosphate => demethylsuberosin + diphosphate (EC 2.5.1.-; RXN-8382)
   no enzyme is linked to this step in the database
   follows step 5
2. demethylsuberosin + dioxygen + NADPH => (+)-marmesin + NADP+ + H2O (EC 1.14.14.66; RXN-8383)
   no enzyme is linked to this step in the database
3. (+)-marmesin + NADPH + dioxygen => psoralen + NADP+ + acetone + H2O (EC 1.14.14.141; RXN-8386)
   enzyme: psoralen synthase, encoded by Seita.7G139400, Seita.3G179700
4. psoralen + NADPH + H2O => bergaptol + NADP+ (RXN-8387)
   no enzyme is linked to this step in the database
5. bergaptol + S-adenosyl-L-methionine => bergapten + S-adenosyl-L-homocysteine (EC 2.1.1.69; 2.1.1.69-RXN)
   no enzyme is linked to this step in the database

Genes (2): Seita.7G139400, Seita.3G179700
